UMP biosynthesis via salvage pathway in Ramlibacter tataouinensis

Class: Pyrimidine metabolism. Proteins placed by automatic annotation (unreviewed entries).

Sub-pathway: UMP from uracil
Step 1 of 1: uracil phosphoribosyltransferase (EC 2.4.2.9). Genes: upp (UC35_22800, A0A127JYU5)
  UMP + diphosphate = 5-phospho-alpha-D-ribose 1-diphosphate + uracil [RHEA:13017]
